7-cyano-7-deazaguanine biosynthesis in Chlorobaculum limnaeum

Class: Purine metabolism. Proteins placed by automatic annotation (unreviewed entries).

Member: 6-carboxytetrahydropterin synthase (EC 4.1.2.50). Genes: BIU88_03520 (A0A1D8CWL8), BIU88_07215 (A0A1D8D675)
  7,8-dihydroneopterin 3'-triphosphate + H2O = 6-carboxy-5,6,7,8-tetrahydropterin + triphosphate + acetaldehyde + 2 H(+) [RHEA:27966]
Member: 7-carboxy-7-deazaguanine synthase (EC 4.3.99.3). Genes: queE (BIU88_01500, A0A1D8D0J5)
  6-carboxy-5,6,7,8-tetrahydropterin + H(+) = 7-carboxy-7-carbaguanine + NH4(+) [RHEA:27974]
Member: 7-cyano-7-deazaguanine synthase (EC 6.3.4.20). Genes: queC (BIU88_08425, A0A1D8D193)
  7-carboxy-7-carbaguanine + NH4(+) + 2 ATP = 7-cyano-7-carbaguanine + 2 AMP + 2 diphosphate + 2 H(+) [RHEA:27982]
